A KEGG organism pathway
Organism: Agreia sp. COWG (Prokaryotes > Bacteria > Actinomycetota > Agreia)
Derived from the reference map by orthology, which does not show that the pathway is active here.

Genes:
* AGREI_2736: Molecular chaperone HtpG [K04079]
* AGREI_3065: 18 kDa antigen 1 [K13993]

Name of this pathway: Protein processing in endoplasmic reticulum - Agreia sp. COWG
KEGG pathway agx04141
Class: Genetic Information Processing > Folding, sorting and degradation

The endoplasmic reticulum (ER) is a subcellular organelle where proteins are folded with the help of lumenal chaperones. Newly synthesized peptides enter the ER via the sec61 pore and are glycosylated. Correctly folded proteins are packaged into transport vesicles that shuttle them to the Golgi complex. Misfolded proteins are retained within the ER lumen in complex with molecular chaperones. Proteins that are terminally misfolded bind to BiP and are directed toward degradation through the proteasome in a process called ER-associated degradation (ERAD). Accumulation of misfolded proteins in the ER causes ER stress and activates a signaling pathway called the unfolded protein response (UPR). In certain severe situations, however, the protective mechanisms activated by the UPR are not sufficient to restore normal ER function and cells die by apoptosis.
